L-methionine biosynthesis via salvage pathway in Methylophaga muralis

Class: Amino-acid biosynthesis. Proteins placed by automatic annotation (unreviewed entries).

Sub-pathway: L-methionine from S-methyl-5-thio-alpha-D-ribose 1-phosphate
Step 1 of 6: S-methyl-5-thioribose-1-phosphate isomerase (EC 5.3.1.23). Genes: mtnA (A9E74_02526, A0A1E3GNV6)
  5-(methylsulfanyl)-alpha-D-ribose 1-phosphate = 5-(methylsulfanyl)-D-ribulose 1-phosphate [RHEA:19989]
  5-deoxy-alpha-D-ribose 1-phosphate = 5-deoxy-D-ribulose 1-phosphate [RHEA:61296]
